2-deoxy-D-ribose 1-phosphate degradation in Wuchereria bancrofti

Class: Carbohydrate degradation. Proteins placed by automatic annotation (unreviewed entries).

Sub-pathway: D-glyceraldehyde 3-phosphate and acetaldehyde from 2-deoxy-alpha-D-ribose 1-phosphate
Step 2 of 2: deoxyribose-phosphate aldolase (EC 4.1.2.4). Genes: WBA_LOCUS10463 (J9EUA9)
  2-deoxy-D-ribose 5-phosphate = D-glyceraldehyde 3-phosphate + acetaldehyde [RHEA:12821]
